AMP biosynthesis via de novo pathway in Cavia porcellus

Class: Purine metabolism. Proteins placed by automatic annotation (unreviewed entries).

Sub-pathway: AMP from IMP
Step 1 of 2: adenylosuccinate synthase (EC 6.3.4.4). Genes: ADSS (H0UYC3), ADSSL1 (H0VEX0), Adss1 (A0A286X961)
  IMP + L-aspartate + GTP = N(6)-(1,2-dicarboxyethyl)-AMP + GDP + phosphate + 2 H(+) [RHEA:15753]
Step 2 of 2: adenylosuccinate lyase (EC 4.3.2.2). Genes: Adsl (A0A286XQ38)
  N(6)-(1,2-dicarboxyethyl)-AMP = fumarate + AMP [RHEA:16853]
  (2S)-2-[5-amino-1-(5-phospho-beta-D-ribosyl)imidazole-4-carboxamido]succinate = 5-amino-1-(5-phospho-beta-D-ribosyl)imidazole-4-carboxamide + fumarate [RHEA:23920]
Step 2 of 2: adenylosuccinate lyase (EC 4.3.2.2). Genes: Adsl (H0V646)
  (2S)-2-[5-amino-1-(5-phospho-beta-D-ribosyl)imidazole-4-carboxamido]succinate = 5-amino-1-(5-phospho-beta-D-ribosyl)imidazole-4-carboxamide + fumarate [RHEA:23920]
  N(6)-(1,2-dicarboxyethyl)-AMP = fumarate + AMP [RHEA:16853]
